# Lipid metabolism > lipid degradation > triacylglycerol lipase activities > diacyl-/triacylglycerol lipase activities > lipase (Patatin/SDP)

Organism: Marchantia polymorpha
Source: MapMan bin assignment (PLAZA 5.0)

Genes assigned to this bin (1):
- Mapoly0011s0038

Identifier: 5.7.1.2.1
Parent bin: Lipid metabolism > lipid degradation > triacylglycerol lipase activities > diacyl-/triacylglycerol lipase activities
